Pathway: Phenylalanine, tyrosine and tryptophan biosynthesis - Candidatus Palibaumannia cicadellinicola B-GSS
KEGG pathway bcig00400
Organism: Candidatus Palibaumannia cicadellinicola B-GSS (Prokaryotes > Bacteria > other Gammaproteobacteria > Palibaumannia)
Projected from a reference pathway through KEGG orthologs, so not all of it need apply to this organism.
Class: Metabolism > Amino acid metabolism

Reactions
- Shikimate => Shikimate 3-phosphate. ATP + Shikimate <=> ADP + Shikimate 3-phosphate (R02412, EC 2.7.1.71). Catalysed by shikimate kinase: aroK (AB162_022).
- Phenylpyruvate <=> L-Phenylalanine. L-Phenylalanine + 2-Oxoglutarate <=> Phenylpyruvate + L-Glutamate (R00694, EC 2.6.1.9). Catalysed by histidinol-phosphate aminotransferase: hisC (AB162_353).
- 3-(4-Hydroxyphenyl)pyruvate <=> L-Tyrosine. L-Tyrosine + 2-Oxoglutarate <=> 3-(4-Hydroxyphenyl)pyruvate + L-Glutamate (R00734, EC 2.6.1.9). Catalysed by histidinol-phosphate aminotransferase: hisC.
